Pathway: Bacterial secretion system - Vagococcus xieshaowenii
KEGG pathway vac03070
Organism: Vagococcus xieshaowenii (Prokaryotes > Bacteria > Bacilli > Vagococcus)
Genes are placed on KEGG's reference pathway by orthology. The organism may not use every step.
Only part of this genome's gene assignments is listed here.
Class: Environmental Information Processing > Membrane transport

## Genes
  secA (E4Z98_05615): preprotein translocase subunit SecA [K03070; EC 7.4.2.8]
  secE (E4Z98_06480): preprotein translocase subunit SecE [K03073]
  secG (E4Z98_03915): preprotein translocase subunit SecG [K03075]
  secY (E4Z98_09255): preprotein translocase subunit SecY [K03076]
  ftsY (E4Z98_02690): fused signal recognition particle receptor [K03110]
  yajC (E4Z98_00960): preprotein translocase subunit YajC [K03210]
